TCA cycle in Starkeya novella DSM 506

Genome GCF_000092925.1 (Alphaproteobacteria); 12 of 16 orthologous groups present.

- GltA, Citrate synthase (COG0372; EC 2.3.3.16): SNOV_RS09135 (WP_013166633.1, 436 aa)
  oxaloacetate + acetyl-CoA + H2O = citrate + CoA + H(+)
- AcnA, Aconitase A (COG1048; EC 4.2.1.3): SNOV_RS05110 (WP_013165845.1, 867 aa), SNOV_RS17320 (WP_013168264.1, 894 aa)
  citrate = D-threo-isocitrate
- Icd, Isocitrate dehydrogenase (COG0538; EC 1.1.1.42): SNOV_RS10780 (WP_013166960.1, 403 aa)
  D-threo-isocitrate + NADP(+) = 2-oxoglutarate + CO2 + NADPH
- LeuB, Isocitrate dehydrogenase (COG0473; EC 1.1.1.42): SNOV_RS05120 (WP_013165847.1, 363 aa), SNOV_RS07990 (WP_013166411.1, 367 aa), SNOV_RS07995 (WP_013166412.1, 368 aa), SNOV_RS08015 (WP_013166416.1, 361 aa), SNOV_RS13670 (WP_013167537.1, 369 aa), SNOV_RS20245 (WP_013168838.1, 367 aa), SNOV_RS21545 (WP_144296033.1, 363 aa)
  D-threo-isocitrate + NADP(+) = 2-oxoglutarate + CO2 + NADPH
- SucA, 2-oxoglutarate dehydrogenase complex, dehydrogenase (E1) component (COG0567; EC 1.2.4.2): SNOV_RS16395 (WP_013168075.1, 992 aa)
  N(6)-[(R)-lipoyl]-L-lysyl-[protein] + 2-oxoglutarate + H(+) = N(6)-[(R)-S(8)-succinyldihydrolipoyl]-L-lysyl-[protein] + CO2
- SucD, Succinyl-CoA synthetase, alpha subunit (COG0074; EC 6.2.1.5): SNOV_RS14830 (WP_013167768.1, 298 aa)
  succinate + ATP + CoA = succinyl-CoA + ADP + phosphate
- SucC, Succinyl-CoA synthetase, beta subunit (COG0045; EC 6.2.1.5): SNOV_RS14825 (WP_013167767.1, 399 aa)
  succinate + ATP + CoA = succinyl-CoA + ADP + phosphate
- SdhA, Succinate dehydrogenase, flavoprotein subunit (COG1053; EC 1.3.5.1): SNOV_RS16475 (WP_013168093.1, 621 aa)
  a quinone + succinate = fumarate + a quinol
- SdhB/FrdB, Succinate dehydrogenase, Fe-S protein subunit (COG0479; EC 1.3.5.1): SNOV_RS16470 (WP_013168092.1, 260 aa)
  a quinone + succinate = fumarate + a quinol
- FumC, Fumarase hydratase, class II (COG0114; EC 4.2.1.2): SNOV_RS15375 (WP_013167878.1, 463 aa)
  (S)-malate = fumarate + H2O
- Mdh, Malate dehydrogenase (COG0039; EC 1.1.1.37): SNOV_RS16390 (WP_013168074.1, 321 aa)
  (S)-malate + NAD(+) = oxaloacetate + NADH + H(+)
- AllD, Malate dehydrogenase (COG2055; EC 1.1.1.37): SNOV_RS00790 (WP_013164995.1, 341 aa), SNOV_RS01005 (WP_013165039.1, 364 aa), SNOV_RS08700 (WP_013166546.1, 369 aa), SNOV_RS21575 (WP_013169098.1, 356 aa)
  (S)-malate + NAD(+) = oxaloacetate + NADH + H(+)
Not found in this genome: AcnB (COG1049), IcdM (COG2838), TtdA (COG1951), FumA (COG1838)
